MapMan bin: DNA damage response > DNA repair mechanisms > mismatch repair (MMR)
Species: Chondrus crispus
Database: MapMan bin assignment (Mercator4 X4, Ensembl Plants 39)
Identifier: 14.5.4
Parent bin: DNA damage response > DNA repair mechanisms
Child terms with annotated genes: DNA damage response > DNA repair mechanisms > mismatch repair (MMR) > MSH2-x mismatch repair heterodimers (2); DNA damage response > DNA repair mechanisms > mismatch repair (MMR) > MLH1-PMS1 heterodimer (1)

DNA damage response > DNA repair mechanisms > mismatch repair (MMR) > MSH2-x mismatch repair heterodimers (2):
- CHC_T00001698001 (hypothetical protein)
- CHC_T00003068001 (hypothetical protein)

DNA damage response > DNA repair mechanisms > mismatch repair (MMR) > MLH1-PMS1 heterodimer (1):
CHC_T00010169001
